# Mageh1
Organism: Mus musculus (translated from human by orthology)
Evidence: text mining, prediction, high-throughput screens or automatic expansion of pathway diagrams; not curated as such by hand
Identifier: Q9NWG9
Protein name: Melanoma-associated antigen H1

Text-mined or predicted regulation:
Transcription factors without a cited paper, each regulates transcription of Mageh1: Ets1 [PAZAR, DoRothEA confidence D]; Tp53 [IntAct, DoRothEA confidence D]